MapMan bin: RNA biosynthesis > transcriptional regulation > transcription factor (Trihelix)
Species: Anthoceros agrestis
Database: MapMan bin assignment (PLAZA 5.0)
Identifier: 15.5.20
Parent bin: RNA biosynthesis > transcriptional regulation

Genes assigned to this bin (7):
- AagrBONN_evm.TU.Sc2ySwM_117.2010
- AagrBONN_evm.TU.Sc2ySwM_228.1311
- AagrBONN_evm.TU.Sc2ySwM_228.636
- AagrBONN_evm.TU.Sc2ySwM_362.2004
- AagrBONN_evm.TU.Sc2ySwM_368.1903
- AagrBONN_evm.TU.Sc2ySwM_368.2284
- AagrBONN_evm.TU.Sc2ySwM_369.132
